EIF5A hypusination in Tilletiopsis washingtonensis

Class: Protein modification. Proteins placed by automatic annotation (unreviewed entries).

Member: deoxyhypusine monooxygenase (EC 1.14.99.29). Genes: LIA1 (FA09DRAFT_343129, A0A316ZAA2)
  [eIF5A protein]-deoxyhypusine + AH2 + O2 = [eIF5A protein]-hypusine + A + H2O [RHEA:14101]
